A KEGG organism pathway
Organism: Osmerus eperlanus (European smelt) (Eukaryotes > Animals > Fishes > other Teleostei)
Derived from the reference map by orthology, which does not show that the pathway is active here.

Reaction sequence 1
(1) [Protein]-L-serine => (Xyl)1 (Ser)1. UDP-D-xylose + [Protein]-L-serine <=> UDP + G00154 (R05925, EC 2.4.2.26). Catalysed by protein xylosyltransferase: xylt1 (134015565), xylt2 (134039956).
(2) (Xyl)1 (Ser)1 => (Gal)1 (Xyl)1 (Ser)1. UDP-D-galactose + G00154 <=> UDP + G00155 (R05926, EC 2.4.1.133). Catalysed by xylosylprotein 4-beta-galactosyltransferase: b4galt7 (134032651).
(3) (Gal)1 (Xyl)1 (Ser)1 => (Gal)2 (Xyl)1 (Ser)1. UDP-D-galactose + G00155 <=> UDP + G00156 (R05927, EC 2.4.1.134). Catalysed by galactosylxylosylprotein 3-beta-galactosyltransferase: b3galt6 (134029854).
(4) (Gal)2 (Xyl)1 (Ser)1 => (Gal)2 (GlcA)1 (Xyl)1 (Ser)1. UDP-D-glucuronate + G00156 <=> UDP + G00157 (R05928, EC 2.4.1.135). Catalysed by galactosylgalactosylxylosylprotein 3-beta-glucuronosyltransferase 3: b3gat3 (134015573).

Reaction sequence 2
(1) (Gal)2 (GlcA)1 (Xyl)1 (Ser)1 => (Gal)2 (GalNAc)1 (GlcA)1 (Xyl)1 (Ser)1. UDP-N-acetyl-D-galactosamine + G00157 <=> UDP + G00158 (R05929, EC 2.4.1.174). Catalysed by chondroitin sulfate N-acetylgalactosaminyltransferase 1/2: 134012345, csgalnact2 (134022443), csgalnact1a (134033800).
(2) (Gal)2 (GalNAc)1 (GlcA)1 (Xyl)1 (Ser)1 => (Gal)2 (GalNAc)1 (GlcA)2 (Xyl)1 (Ser)1. UDP-D-glucuronate + G00158 <=> UDP + G00159 (R05931, EC 2.4.1.226). Catalysed by chondroitin polymerizing factor: chpfa (134017594); chondroitin polymerizing factor 2: chpf2 (134035408); chondroitin sulfate synthase: chsy1 (134028078), chsy3 (134038823).
(3) (Gal)2 (GalNAc)1 (GlcA)2 (Xyl)1 (Ser)1 => (Gal)2 (GalNAc)2 (GlcA)2 (Xyl)1 (Ser)1. UDP-N-acetyl-D-galactosamine + G00159 <=> UDP + G00160 (R05932, EC 2.4.1.175). Catalysed by chondroitin polymerizing factor: chpfa; chondroitin sulfate synthase: chsy1, chsy3.

Further reactions
* Chondroitin <=> Dermatan (R04104, EC 5.1.3.19). Catalysed by chondroitin-glucuronate 5-epimerase: dse (134024790), 134035030.

Other genes on the map
* 134016115: chondroitin 4-sulfotransferase 11 [K01017; EC 2.8.2.5]
* chst13 (134022225): chondroitin 4-sulfotransferase 11 [K01017; EC 2.8.2.5]
* chst11 (134037541): chondroitin 4-sulfotransferase 11 [K01017; EC 2.8.2.5]
* chst3a (134022128): chondroitin 6-sulfotransferase 3 [K01020; EC 2.8.2.17]
* 134031836: chondroitin 6-sulfotransferase 3 [K01020; EC 2.8.2.17]
* usta (134025168): dermatan/chondrotin sulfate uronyl 2-O-sulfotransferase UST [K03193; EC 2.8.2.-]
* 134039472: carbohydrate sulfotransferase 12-like [K04742; EC 2.8.2.5]
* chst7 (134010886): chondroitin 6-sulfotransferase 7 [K04743; EC 2.8.2.17]
* chst14 (134012936): dermatan 4-sulfotransferase 1 [K08105; EC 2.8.2.35]
* chst15a (134022918): N-acetylgalactosamine 4-sulfate 6-O-sulfotransferase [K08106; EC 2.8.2.33]
* 134031211: N-acetylgalactosamine 4-sulfate 6-O-sulfotransferase [K08106; EC 2.8.2.33]

This pathway is Glycosaminoglycan biosynthesis - chondroitin sulfate / dermatan sulfate - Osmerus eperlanus (European smelt).
KEGG pathway oep00532
Class: Metabolism > Glycan biosynthesis and metabolism

Glycosaminoglycans (GAGs) are linear polysaccharide chains consisting of repeating disaccharide units and form proteglycans by covalently attaching to their core proteins. Chondroitin sulfate (CS) is a glycosaminoglycan with the disaccharide unit of beta-D-galactosamine (GalNAc) and beta-D-glucuronic acid (GlcA), and often modified with ester-linked sulfate at certain positions. Dermatan sulfate (DS) is a modified form of CS, in which a portion of D-glucuronate residues is epimerized to L-iduronates (IdoA). CS and DS are linked to serine residues in core proteins via a linkage tetrasaccharide formed by the transfer of xylose and three more residues. The assembly process of CS is initiated by transferring GalNAc residue to the linkage tetrasaccharide. The polymerization is catalyzed by bifunctional enzymes (chondroitin synthases) possessing both beta 1,3 glucuronosyltransferase and beta 1,4 N-acetylgalactosaminyltransferase activities. Chondroitin polymerization also requires the action of the chondroitin polymerizing factor. There are various O-sulfation patterns in CS and DS, where 4-O sulfation and 6-O sulfation of GalNAc and 2-O-sulfation of the uronic acids (GlcA / IdoA) are mainly found.

Modules complete in this genome
* Glycosaminoglycan biosynthesis, linkage tetrasaccharide (M00057)
* Glycosaminoglycan biosynthesis, chondroitin sulfate backbone (M00058)
